Organism: Micromonospora citrea. Proteins placed by automatic annotation (unreviewed entries).

Sub-pathway: 2-amino-4-hydroxy-6-hydroxymethyl-7,8-dihydropteridine diphosphate from 7,8-dihydroneopterin triphosphate
Step 3 of 4: dihydroneopterin aldolase (EC 4.1.2.25). Genes: GA0070606_3611 (A0A1C6V897)
  7,8-dihydroneopterin = 6-hydroxymethyl-7,8-dihydropterin + glycolaldehyde [RHEA:10540]
Step 4 of 4: 2-amino-4-hydroxy-6-hydroxymethyldihydropteridine diphosphokinase (EC 2.7.6.3). Genes: GA0070606_3612 (A0A1C6V7R0)
  6-hydroxymethyl-7,8-dihydropterin + ATP = (7,8-dihydropterin-6-yl)methyl diphosphate + AMP + H(+) [RHEA:11412]

Sub-pathway: 7,8-dihydrofolate from 2-amino-4-hydroxy-6-hydroxymethyl-7,8-dihydropteridine diphosphate and 4-aminobenzoate
Step 1 of 2: dihydropteroate synthase (EC 2.5.1.15). Genes: GA0070606_3610 (A0A1C6V8G8)
  (7,8-dihydropterin-6-yl)methyl diphosphate + 4-aminobenzoate = 7,8-dihydropteroate + diphosphate [RHEA:19949]

Not placed at a step:
Other members. Genes: GA0070606_2567 (A0A1C6UQD7)

Pathway: tetrahydrofolate biosynthesis (cofactor biosynthesis) in Micromonospora citrea.
